# Folate biosynthesis - Dehalogenimonas lykanthroporepellens
KEGG pathway dly00790
Organism: Dehalogenimonas lykanthroporepellens (Prokaryotes > Bacteria > Chloroflexota > Dehalogenimonas)
The steps and any description are KEGG's general ones. This genome's genes are matched to them by orthology.
Class: Metabolism > Metabolism of cofactors and vitamins

Tetrahydrofolate biosynthesis, GTP => THF (module M00126, partly present):
(1) GTP => Formamidopyrimidine nucleoside triphosphate. GTP + H2O <=> Formamidopyrimidine nucleoside triphosphate (R00428, EC 3.5.4.16). Catalysed by GTP cyclohydrolase IA: Dehly_0964.
(2) Formamidopyrimidine nucleoside triphosphate => 2,5-Diaminopyrimidine nucleoside triphosphate. Formamidopyrimidine nucleoside triphosphate + H2O <=> 2,5-Diaminopyrimidine nucleoside triphosphate + Formate (R05046, EC 3.5.4.16). Catalysed by GTP cyclohydrolase IA: Dehly_0964.
(3) 2,5-Diaminopyrimidine nucleoside triphosphate <=> 2,5-Diamino-6-(5'-triphosphoryl-3',4'-trihydroxy-2'-oxopentyl)-amino-4-oxopyrimidine (R05048, EC 3.5.4.16). Catalysed by GTP cyclohydrolase IA: Dehly_0964.
(4) 2,5-Diamino-6-(5'-triphosphoryl-3',4'-trihydroxy-2'-oxopentyl)-amino-4-oxopyrimidine => 7,8-Dihydroneopterin 3'-triphosphate. 7,8-Dihydroneopterin 3'-triphosphate + H2O <=> 2,5-Diamino-6-(5'-triphosphoryl-3',4'-trihydroxy-2'-oxopentyl)-amino-4-oxopyrimidine (R04639, EC 3.5.4.16). Catalysed by GTP cyclohydrolase IA: Dehly_0964.
(5) 7,8-Dihydroneopterin 3'-triphosphate => Dihydroneopterin phosphate. Reaction R04638. No gene is listed for this step.
(6) Dihydroneopterin phosphate => 7,8-Dihydroneopterin. Reaction R04621. No gene is listed for this step.
  Alternative to steps 5-6: 7,8-Dihydroneopterin 3'-triphosphate => 7,8-Dihydroneopterin. 7,8-Dihydroneopterin 3'-triphosphate + 3 H2O <=> 7,8-Dihydroneopterin + 3 Orthophosphate (R04620, EC 3.1.3.1). Catalysed by alkaline phosphatase: Dehly_1316.
(7) 7,8-Dihydroneopterin => 6-(Hydroxymethyl)-7,8-dihydropterin. Reaction R03504. No gene is listed for this step.
(8) 6-(Hydroxymethyl)-7,8-dihydropterin => 6-Hydroxymethyl-7,8-dihydropterin diphosphate. ATP + 6-(Hydroxymethyl)-7,8-dihydropterin <=> AMP + 6-Hydroxymethyl-7,8-dihydropterin diphosphate (R03503, EC 2.7.6.3). Catalysed by 2-amino-4-hydroxy-6-hydroxymethyldihydropteridine diphosphokinase: Dehly_0007.
(9) From the product of step 7: 6-(Hydroxymethyl)-7,8-dihydropterin => Dihydropteroate. 6-(Hydroxymethyl)-7,8-dihydropterin + 4-Aminobenzoate <=> Dihydropteroate + H2O (R03066, EC 2.5.1.15). Catalysed by dihydropteroate synthase: Dehly_0006.
(10) From the product of step 8: 6-Hydroxymethyl-7,8-dihydropterin diphosphate => Dihydropteroate. 6-Hydroxymethyl-7,8-dihydropterin diphosphate + 4-Aminobenzoate <=> Diphosphate + Dihydropteroate (R03067, EC 2.5.1.15). Catalysed by dihydropteroate synthase: Dehly_0006.
(11) Dihydropteroate => Dihydrofolate. ATP + Dihydropteroate + L-Glutamate <=> ADP + Orthophosphate + Dihydrofolate (R02237, EC 6.3.2.12, 6.3.2.17). Catalysed by dihydrofolate synthase / folylpolyglutamate synthase: Dehly_1719.
(12) Dihydrofolate <=> Tetrahydrofolate. Reaction R00936 or R00939. No gene is listed for this step.

Molybdenum cofactor biosynthesis, GTP => molybdenum cofactor (module M00880, partly present):
(1) GTP => (8S)-3',8-Cyclo-7,8-dihydroguanosine 5'-triphosphate. GTP + S-Adenosyl-L-methionine + Reduced acceptor <=> (8S)-3',8-Cyclo-7,8-dihydroguanosine 5'-triphosphate + 5'-Deoxyadenosine + L-Methionine + Acceptor (R09394, EC 4.1.99.22). Catalysed by GTP 3',8-cyclase: Dehly_0801.
(2) (8S)-3',8-Cyclo-7,8-dihydroguanosine 5'-triphosphate => Precursor Z. (8S)-3',8-Cyclo-7,8-dihydroguanosine 5'-triphosphate + H2O <=> Precursor Z + Diphosphate (R11372, EC 4.6.1.17). Catalysed by cyclic pyranopterin monophosphate synthase: Dehly_0802.
(3) Precursor Z => Molybdopterin. Reaction R09395. No gene is listed for this step.
(4) Molybdopterin => Adenylated molybdopterin. ATP + Molybdopterin <=> Diphosphate + Adenylated molybdopterin (R09726, EC 2.7.7.75). Catalysed by molybdopterin adenylyltransferase: Dehly_0641.
(5) Adenylated molybdopterin => Molybdoenzyme molybdenum cofactor. Adenylated molybdopterin + Molybdate <=> Molybdoenzyme molybdenum cofactor + AMP + H2O (R09735, EC 2.10.1.1). Catalysed by molybdopterin molybdotransferase: Dehly_0642.

Further reactions:
  GTP => 2,5-Diamino-6-(5-phospho-D-ribosylamino)pyrimidin-4(3H)-one. GTP + 4 H2O <=> Formate + 2,5-Diamino-6-(5-phospho-D-ribosylamino)pyrimidin-4(3H)-one + 2 Orthophosphate (R00425, EC 3.5.4.25). Catalysed by 3,4-dihydroxy 2-butanone 4-phosphate synthase / GTP cyclohydrolase II: Dehly_0514.
  7,8-Dihydroneopterin 3'-triphosphate => 6-Carboxy-5,6,7,8-tetrahydropterin. 7,8-Dihydroneopterin 3'-triphosphate + H2O <=> 6-Carboxy-5,6,7,8-tetrahydropterin + Acetaldehyde + Triphosphate (R09959, EC 4.1.2.50). Catalysed by 6-pyruvoyltetrahydropterin/6-carboxytetrahydropterin synthase: Dehly_1457.
  7,8-Dihydroneopterin 3'-triphosphate => 6-Pyruvoyltetrahydropterin. 7,8-Dihydroneopterin 3'-triphosphate <=> 6-Pyruvoyltetrahydropterin + Triphosphate (R04286, EC 4.2.3.12). Catalysed by 6-pyruvoyltetrahydropterin/6-carboxytetrahydropterin synthase: Dehly_1457.
  4-(beta-D-Ribofuranosyl)aniline 5'-phosphate + 6-Hydroxymethyl-7,8-dihydropterin diphosphate => N-[(7,8-Dihydropterin-6-yl)methyl]-4-(beta-D-ribofuranosyl)aniline 5'-phosphate. 6-Hydroxymethyl-7,8-dihydropterin diphosphate + 4-(beta-D-Ribofuranosyl)aniline 5'-phosphate <=> N-[(7,8-Dihydropterin-6-yl)methyl]-4-(beta-D-ribofuranosyl)aniline 5'-phosphate + Diphosphate (R10339, EC 2.5.1.105). Catalysed by 7,8-dihydropterin-6-yl-methyl-4-(beta-D-ribofuranosyl)aminobenzene 5'-phosphate synthase: Dehly_0478.
  Tetrahydrofolate <=> THF-L-glutamate. ATP + Tetrahydrofolate + L-Glutamate <=> ADP + Orthophosphate + THF-L-glutamate (R00942, EC 6.3.2.17). Catalysed by dihydrofolate synthase / folylpolyglutamate synthase: Dehly_1719.
  Molybdoenzyme molybdenum cofactor => Guanylyl molybdenum cofactor. Molybdoenzyme molybdenum cofactor + GTP <=> Guanylyl molybdenum cofactor + Diphosphate (R11581, EC 2.7.7.77). Catalysed by molybdenum cofactor guanylyltransferase: Dehly_0414.
  THF-polyglutamate <=> THF-polyglutamate. ATP + THF-polyglutamate(n) + L-Glutamate <=> ADP + Orthophosphate + THF-polyglutamate(n+1) (R04241, EC 6.3.2.17). Catalysed by dihydrofolate synthase / folylpolyglutamate synthase: Dehly_1719.
